Cacna1d
Organism: Mus musculus (translated from human by orthology)
Identifier: A0A2C9F2E5

Regulation collected from pathway and interaction resources:
Dcc (Netrin receptor DCC) activates Cacna1d [SIGNOR; PMID 12827203]
Fgfr2 acts on Cacna1d [HPRD, PhosphoPoint; PMID 11292657]
Prkaca (cAMP-dependent protein kinase catalytic subunit alpha) activates Cacna1d [SIGNOR, iPTMnet; PMID 19074150]
Rims1 activates Cacna1d [SIGNOR; PMID 28642685]
Rims3 (Regulating synaptic membrane exocytosis protein 3) activates Cacna1d [SIGNOR; PMID 28642685]
Stx1a (Syntaxin-1A) inhibits Cacna1d [HPRD, Wang; PMID 10468580]
Signalling regulators without a cited paper, each activates Cacna1d: Cnr1 [Wang]
Ar (Androgen receptor) regulates transcription of Cacna1d [HTRIdb; PMID 20610535]
Foxp3 (Forkhead box protein P3) regulates transcription of Cacna1d [HTRIdb; PMID 20554955]
Binding partners, no direction known: Cacna2d1 [HINT, Wang; PMID 35477996, 36417914]; Cacnb3 [HINT, Wang; PMID 35477996, 36417914]